One subsystem of ecModel_batch (Yeast-Species-GEMs, ec_Kluyveromyces_lactis_GEM), a genome-scale metabolic model of Kluyveromyces lactis: 3 reactions and 3 genes.

- CTP + dolichol => CDP + dolichyl phosphate + H+ in the cytoplasm. dolichol kinase (EC 2.7.1.108), encoded by SEC59 [Q6CR79_KLULA].
- dolichyl phosphate [cytoplasm] + GDP-alpha-D-mannose [cytoplasm] + 3.9179e-06 prot_Q6CWK5 [cytoplasm] => dolichyl D-mannosyl phosphate [endoplasmic reticulum] + GDP [cytoplasm]. dolichyl-phosphate D-mannosyltransferase (No1), encoded by DPM1 [Q6CWK5_KLULA].
- GDP-alpha-D-mannose + N,N'-diacetylchitobiosyldiphosphodolichol + 5.848e-07 prot_Q6CVU2 => beta-D-mannosyldiacetylchitobiosyldiphosphodolichol + GDP in the cytoplasm. beta-1,4 mannosyltransferase (No1), encoded by ALG1 [ALG1_KLULA].

Subsystem: N-Glycan biosynthesis